# Valine, leucine and isoleucine biosynthesis - Amylibacter sp. IMCC11727
KEGG pathway amyl00290
Organism: Amylibacter sp. IMCC11727 (Prokaryotes > Bacteria > Alphaproteobacteria > Amylibacter)
Genes are placed on KEGG's reference pathway by orthology. The organism may not use every step.
Only part of this genome's gene assignments is listed here.
Class: Metabolism > Amino acid metabolism

Valine/isoleucine biosynthesis, pyruvate => valine / 2-oxobutanoate => isoleucine (module M00019, complete in this genome)
1. Pyruvate => (S)-2-Acetolactate. (S)-2-Acetolactate + CO2 <=> 2 Pyruvate (R00226, EC 2.2.1.6). Catalysed by acetolactate synthase I/III small subunit: ilvN (QBD29_09540).
2. (S)-2-Acetolactate <=> 3-Hydroxy-3-methyl-2-oxobutanoic acid (R05071, EC 1.1.1.86). Catalysed by ketol-acid reductoisomerase: ilvC (QBD29_11935).
3. 3-Hydroxy-3-methyl-2-oxobutanoic acid <=> (R)-2,3-Dihydroxy-3-methylbutanoate. (R)-2,3-Dihydroxy-3-methylbutanoate + NADP+ <=> 3-Hydroxy-3-methyl-2-oxobutanoic acid + NADPH + H+ (R04440, EC 1.1.1.86). Catalysed by ketol-acid reductoisomerase: ilvC.
Alternative to steps 2-3: (S)-2-Acetolactate => (R)-2,3-Dihydroxy-3-methylbutanoate. (R)-2,3-Dihydroxy-3-methylbutanoate + NADP+ <=> (S)-2-Acetolactate + NADPH + H+ (R04439, EC 1.1.1.86). Catalysed by ketol-acid reductoisomerase: ilvC.
4. (R)-2,3-Dihydroxy-3-methylbutanoate => 3-Methyl-2-oxobutanoic acid. (R)-2,3-Dihydroxy-3-methylbutanoate <=> 3-Methyl-2-oxobutanoic acid + H2O (R04441, EC 4.2.1.9). Catalysed by dihydroxy-acid dehydratase: ilvD (QBD29_14400).
5. 3-Methyl-2-oxobutanoic acid => L-Valine. L-Valine + 2-Oxoglutarate <=> 3-Methyl-2-oxobutanoic acid + L-Glutamate (R01214, EC 2.6.1.42). Catalysed by branched-chain amino acid aminotransferase: QBD29_04840.
6. New starting compound: 2-Oxobutanoate => (S)-2-Aceto-2-hydroxybutanoate. Pyruvate + 2-Oxobutanoate <=> (S)-2-Aceto-2-hydroxybutanoate + CO2 (R08648, EC 2.2.1.6). Catalysed by acetolactate synthase I/III small subunit: ilvN.
7. (S)-2-Aceto-2-hydroxybutanoate <=> (R)-3-Hydroxy-3-methyl-2-oxopentanoate (R05069, EC 1.1.1.86). Catalysed by ketol-acid reductoisomerase: ilvC.
8. (R)-3-Hydroxy-3-methyl-2-oxopentanoate <=> (R)-2,3-Dihydroxy-3-methylpentanoate. (R)-2,3-Dihydroxy-3-methylpentanoate + NADP+ <=> (R)-3-Hydroxy-3-methyl-2-oxopentanoate + NADPH + H+ (R05068, EC 1.1.1.86). Catalysed by ketol-acid reductoisomerase: ilvC.
9. (R)-2,3-Dihydroxy-3-methylpentanoate => (S)-3-Methyl-2-oxopentanoic acid. (R)-2,3-Dihydroxy-3-methylpentanoate <=> (S)-3-Methyl-2-oxopentanoic acid + H2O (R05070, EC 4.2.1.9). Catalysed by dihydroxy-acid dehydratase: ilvD.
10. (S)-3-Methyl-2-oxopentanoic acid => L-Isoleucine. L-Isoleucine + 2-Oxoglutarate <=> (S)-3-Methyl-2-oxopentanoic acid + L-Glutamate (R02199, EC 2.6.1.42). Catalysed by branched-chain amino acid aminotransferase: QBD29_04840.

Leucine biosynthesis, 2-oxoisovalerate => 2-oxoisocaproate (module M00432, complete in this genome)
1. 3-Methyl-2-oxobutanoic acid + Acetyl-CoA => alpha-Isopropylmalate. alpha-Isopropylmalate + CoA <=> Acetyl-CoA + 3-Methyl-2-oxobutanoic acid + H2O (R01213, EC 2.3.3.13). Catalysed by 2-isopropylmalate synthase: cimA (QBD29_12320).
2. alpha-Isopropylmalate <=> (2R,3S)-3-Isopropylmalate. alpha-Isopropylmalate <=> 2-Isopropylmaleate + H2O (R03968, EC 4.2.1.33). Catalysed by 3-isopropylmalate/(R)-2-methylmalate dehydratase large subunit: leuC (QBD29_01930); 3-isopropylmalate/(R)-2-methylmalate dehydratase small subunit: leuD (QBD29_01925). Then: (2R,3S)-3-Isopropylmalate <=> 2-Isopropylmaleate + H2O (R04001, EC 4.2.1.33). Catalysed by 3-isopropylmalate/(R)-2-methylmalate dehydratase large subunit: leuC; 3-isopropylmalate/(R)-2-methylmalate dehydratase small subunit: leuD.
3. (2R,3S)-3-Isopropylmalate => 4-Methyl-2-oxopentanoate. (2R,3S)-3-Isopropylmalate + NAD+ <=> (2S)-2-Isopropyl-3-oxosuccinate + NADH + H+ (R04426, EC 1.1.1.85). Catalysed by 3-isopropylmalate dehydrogenase: leuB (QBD29_01900). Then: 4-Methyl-2-oxopentanoate + CO2 <=> (2S)-2-Isopropyl-3-oxosuccinate (R01652). Non-enzymatic.

Isoleucine biosynthesis, pyruvate => 2-oxobutanoate (module M00535, partly present)
1. Pyruvate => (R)-2-Methylmalate. Reaction R07399.
2. (R)-2-Methylmalate => 2-Methylmaleate. (R)-2-Methylmalate <=> 2-Methylmaleate + H2O (R03896, EC 4.2.1.35). Catalysed by 3-isopropylmalate/(R)-2-methylmalate dehydratase large subunit: leuC; 3-isopropylmalate/(R)-2-methylmalate dehydratase small subunit: leuD.
3. 2-Methylmaleate => D-erythro-3-Methylmalate. 2-Methylmaleate + H2O <=> D-erythro-3-Methylmalate (R03898, EC 4.2.1.35). Catalysed by 3-isopropylmalate/(R)-2-methylmalate dehydratase large subunit: leuC; 3-isopropylmalate/(R)-2-methylmalate dehydratase small subunit: leuD.
4. D-erythro-3-Methylmalate => 2-Oxobutanoate. 2-Oxobutanoate + CO2 + NADH + H+ <=> D-erythro-3-Methylmalate + NAD+ (R00994, EC 1.1.1.85). Catalysed by 3-isopropylmalate dehydrogenase: leuB.

Further reactions
L-Threonine => 2-Oxobutanoate. L-Threonine <=> 2-Oxobutanoate + Ammonia (R00996, EC 4.3.1.19). Catalysed by threonine dehydratase: QBD29_00485.
L-Leucine <=> 4-Methyl-2-oxopentanoate. L-Leucine + 2-Oxoglutarate <=> 4-Methyl-2-oxopentanoate + L-Glutamate (R01090, EC 2.6.1.42). Catalysed by branched-chain amino acid aminotransferase: QBD29_04840.

Modules complete in this genome
Valine/isoleucine biosynthesis, pyruvate => valine / 2-oxobutanoate => isoleucine (M00019)
Isoleucine biosynthesis, threonine => 2-oxobutanoate => isoleucine (M00570)
Leucine biosynthesis, 2-oxoisovalerate => 2-oxoisocaproate (M00432)
